Organism: Candidatus Melainabacteria bacterium, genome GCA_016699165.1 (Other_Bacteria); 10 of 10 orthologous groups of one pathway present.

- PyrB, Asparta (COG0540; Hte carbamoyltransferase, catalytic subunit): IPG59_12200 (QQR55773.1, 329 aa)
- PyrC, Dihydroorotase (COG0418; EC 3.5.2.3): IPG59_02820 (QQR58447.1, 335 aa)
- AllB, Dihydroorotase (COG0044; EC 3.5.2.3): IPG59_14700 (QQR56250.1, 482 aa)
- PyrD, Dihydroorotate dehydrogenase (COG0167; EC 1.3.5.2): IPG59_02825 (QQR58448.1, 363 aa), IPG59_16595 (QQR56605.1, 448 aa)
- PyrE, Orotate phosphoribosyltransferase (COG0461; EC 2.4.2.10): IPG59_17460 (QQR56768.1, 214 aa)
- PyrF, Orotidine-5'-phosphate decarboxylase (COG0284; EC 4.1.1.23): IPG59_04235 (QQR58714.1, 245 aa)
- Adk, Adenylate kinase (COG0563; EC 2.7.4.3): IPG59_12985 (QQR55923.1, 243 aa), IPG59_22005 (QQR57614.1, 218 aa)
- PyrH, Uridylate kinase (COG0528; EC 2.7.4.22): IPG59_18530 (QQR56965.1, 250 aa)
- Ndk, Nucleoside diphosphate kinase (COG0105; EC 2.7.4.6): IPG59_17595 (QQR60248.1, 150 aa)
- PyrG, CTP synthase (UTP-ammonia lyase) (COG0504; EC 6.3.4.2): IPG59_00570 (QQR58013.1, 551 aa)

Pathway or system: Pyrimidine biosynthesis.
